One subsystem of AGORA2 Timonella senegalensis JC301, a genome-scale metabolic model of Timonella senegalensis JC301, version 2.01: 8 reactions and 11 genes.

- D-Fructose 1-phosphate <=> Dihydroxyacetone phosphate + D-Glyceraldehyde in the cytosol. D-Fructose 1-Phosphate D-Glyceraldehyde-3-Phosphate-Lyase (EC 4.1.2.13), encoded by HGSM_RS04455.
- GDP + H+ + D-Mannose 1-phosphate => GDP-alpha-D-mannose(2-) + phosphate in the cytosol. Mannose-1-Phosphate Guanylyltransferase (GDP) (EC 2.7.7.22), encoded by HGSM_RS08430.
- D-Mannose 1-phosphate <=> D-Mannose 6-phosphate in the cytosol. Phosphomannomutase (EC 5.4.2.8), encoded by HGSM_RS12220 or HGSM_RS08490.
- D-Mannose 6-phosphate <=> D-Fructose 6-phosphate in the cytosol. Mannose-6-Phosphate Isomerase (EC 5.3.1.8), encoded by HGSM_RS11585 or HGSM_RS04400 or HGSM_RS04025.
- D-Fructose 6-phosphate + phosphate => Acetyl phosphate + D-Erythrose 4-phosphate + H2O in the cytosol. D-Fructose-6-phosphate D-erythrose-4-phosphate-lyase (EC 4.1.2.22), encoded by HGSM_RS05240.
- NAD+ + D-glucitol => D-Fructose + H+ + NADH in the cytosol. D-Sorbitol Dehydrogenase (D-Fructose Producing) (EC 1.1.1.14, 1.1.1.15), encoded by HGSM_RS05035.
- ATP + D-Fructose => ADP + D-Fructose 6-phosphate + H+ in the cytosol. Hexokinase (D-Fructose:ATP) (EC 2.7.1.1, 2.7.1.4), encoded by HGSM_RS08105.
- D-glucose <=> D-Fructose in the cytosol. xylose isomerase (EC 5.3.1.5), encoded by HGSM_RS01075.

Genes: HGSM_RS05240, HGSM_RS04455, HGSM_RS08105, HGSM_RS08430, HGSM_RS11585, HGSM_RS04400, HGSM_RS04025, HGSM_RS12220, HGSM_RS08490, HGSM_RS05035, HGSM_RS01075

Subsystem: Fructose and mannose metabolism